MapMan bin: Amino acid metabolism > biosynthesis > aspartate family > aspartate-derived amino acids > methionine > S-methylmethionine cycle > methionine S-methyltransferase
Species: Brassica napus
Database: MapMan bin assignment (PLAZA 5.0)
Identifier: 4.1.2.2.6.3.2
Parent bin: Amino acid metabolism > biosynthesis > aspartate family > aspartate-derived amino acids > methionine > S-methylmethionine cycle

Genes assigned to this bin (2):
- A02p12930
- C02p21040
